Exchange and demand reactions in uncultured Clostridiales bacterium RUG798 (metagenomic species pangenome msp_0682)
Subsystem of Gut microbiome atlas model msp_0682, a genome-scale metabolic model of uncultured Clostridiales bacterium RUG798 (metagenomic species pangenome msp_0682). It holds 124 reactions.

Boundary reactions, boundary, both ways: Cl-; Cu2+; Mg; Ca2+; H2O; H2; Fe2+; fe3; L-Alanine; L-Arginine; L-Asparagine; L-Aspartate; L-Cysteine; L-Glutamate; L-Glutamine; L-Histidine; L-Isoleucine; L-Leucine; L-Lysine; L-Methionine; L-Phenylalanine; L-Threonine; L-Tryptophan; L-Tyrosine; L-Valine; Glycine; L-Proline; Mn2+; Co2+; Folate; H+; Zn2+; L-Serine.
Boundary reactions, boundary, closed by default: Sulfate; NH3; O2; H2S; Amylotriose; BIOT; Cytidine; Cytosine; D-Alanine; Deoxyguanosine; Deoxyinosine; Deoxyuridine; Glycerol; GSH; Guanine; Homocysteine; L-Inositol; Ornithine; PPi; XAN; (R)-3-Hydroxybutanoate; 5'-Deoxyadenosine; BET; Calomide; Carnosine; Cbl; Citrate; Cys-Gly; Glycolaldehyde; Maltohexaose; Methanol; N-Acetyl-D-glucosamine; PM; Putrescine; Sorbitol; Spermidine; Taurine; Thiamin; Oxidized glutathione; Adenine; Nicotinamide; D-Glutamate; Nitrate; N-Acetyl-D-mannosamine; Siroheme; Menaquinone 7; 2-Demethylmenaquinone 8; Menaquinone 8; Ubiquinone-8; Nicotinamide ribonucleotide; 1,2-Diacyl-sn-glycerol dioctadecanoyl; Amylose; H2O2; NO; Sulfite.
Boundary reactions, boundary, leaves the system: Biomass; Butyrate; D-Lactate; Ethanol; Formate; L-Lactate; CO2; Acetate; Succinate; Acetaldehyde; Choline; Acetoacetate; Formaldehyde; Fumarate; Isovaleric acid.
Boundary reactions, boundary, enters the system: Phosphate; D-Glucose; Adenosine; AMP; Deoxyadenosine; Deoxycytidine; D-Ribose; Heme; HYXN; Inosine; Maltose; Niacin; Pyridoxal; Riboflavin; Sucrose; Uracil; Uridine; PAN; D-Fructose; D-Mannose; Starch.